A KEGG organism pathway
Organism: Microbacterium lemovicicum (Prokaryotes > Bacteria > Actinomycetota > Microbacterium)
The steps and any description are KEGG's general ones. This genome's genes are matched to them by orthology.

[Reactions]
Acetyl-CoA => Malonyl-CoA. ATP + Acetyl-CoA + HCO3- <=> ADP + Orthophosphate + Malonyl-CoA (R00742, EC 6.4.1.2). Catalysed by acetyl-CoA/propionyl-CoA/long-chain acyl-CoA carboxylase, biotin carboxylase, biotin carboxyl carrier protein: accC (CVS47_00722).
Malonyl-CoA + Acyl-carrier protein => Malonyl-[acyl-carrier protein]. Malonyl-CoA + Acyl-carrier protein <=> CoA + Malonyl-[acyl-carrier protein] (R01626, EC 2.3.1.39). Catalysed by [acyl-carrier-protein] S-malonyltransferase: fabD (CVS47_01491).
Very-long-chain acyl-CoA => Very-long-chain alpha-carboxyacyl-CoA. ATP + Very-long-chain acyl-CoA + HCO3- <=> ADP + Orthophosphate + Very-long-chain alpha-carboxyacyl-CoA (R13256, EC 6.4.1.-). Catalysed by acetyl-CoA/propionyl-CoA/long-chain acyl-CoA carboxylase, biotin carboxylase, biotin carboxyl carrier protein: accC; propionyl-CoA/long-chain acyl-CoA carboxylase carboxyl transferase subunit: accD5 (CVS47_00730).
Apo-[acyl-carrier protein] => Acyl-carrier protein. CoA + Apo-[acyl-carrier protein] <=> Adenosine 3',5'-bisphosphate + Acyl-carrier protein (R01625, EC 2.7.8.7). Catalysed by holo-[acyl-carrier protein] synthase: acpS (CVS47_00516).

[Other genes on the map]
acpP (CVS47_01493): Acyl carrier protein [K02078]

Name of this pathway: Mycolic acid biosynthesis - Microbacterium lemovicicum
KEGG pathway mlv00074
Class: Metabolism > Lipid metabolism
